Regulon: Bradi2g36810 targets
Species: Brachypodium distachyon
Database: PlantRegMap
Method: promoter scan with the factor's binding motif, no further support

Genes with the motif in their promoter (484):
Bradi1g01610, Bradi1g03350, Bradi1g03780, Bradi1g03810, Bradi1g04261, Bradi1g04679, Bradi1g04681, Bradi1g04900, Bradi1g05190, Bradi1g05270, Bradi1g05290, Bradi1g05330, Bradi1g06640, Bradi1g06650, Bradi1g06821, Bradi1g07247, Bradi1g07630, Bradi1g07655, Bradi1g09260, Bradi1g09600, Bradi1g10380, Bradi1g11300, Bradi1g11530, Bradi1g12410, Bradi1g12720,
Bradi1g12852, Bradi1g13840, Bradi1g13940, Bradi1g15050, Bradi1g16051, Bradi1g17106, Bradi1g18140, Bradi1g18310, Bradi1g19950, Bradi1g19960, Bradi1g21907, Bradi1g22121, Bradi1g22642, Bradi1g23192, Bradi1g23675, Bradi1g24463, Bradi1g25350, Bradi1g25870, Bradi1g26150, Bradi1g26790, Bradi1g27710, Bradi1g28105, Bradi1g28291, Bradi1g28300, Bradi1g28447,
Bradi1g29022, Bradi1g29063, Bradi1g29366, Bradi1g29710, Bradi1g30080, Bradi1g30820, Bradi1g31180, Bradi1g31270, Bradi1g32287, Bradi1g32732, Bradi1g33310, Bradi1g33801, Bradi1g33846, Bradi1g34838, Bradi1g35100, Bradi1g35680, Bradi1g35852, Bradi1g35930, Bradi1g39190, Bradi1g42294, Bradi1g43570, Bradi1g43931, Bradi1g43940, Bradi1g44480, Bradi1g45710,
Bradi1g46252, Bradi1g46415, Bradi1g46616, Bradi1g47000, Bradi1g47320, Bradi1g47360, Bradi1g48325, Bradi1g48490, Bradi1g48965, Bradi1g48970, Bradi1g49180, Bradi1g49300, Bradi1g49560, Bradi1g49997, Bradi1g50010, Bradi1g50020, Bradi1g50510, Bradi1g51187, Bradi1g51465, Bradi1g51680, Bradi1g52000, Bradi1g52445, Bradi1g52704, Bradi1g53250, Bradi1g53370,
Bradi1g53437, Bradi1g53567, Bradi1g53750, Bradi1g54553, Bradi1g54807, Bradi1g55592, Bradi1g55962, Bradi1g56020, Bradi1g56826, Bradi1g57154, Bradi1g58706, Bradi1g58754, Bradi1g58954, Bradi1g59730, Bradi1g60554, Bradi1g60890, Bradi1g61110, Bradi1g62100, Bradi1g62640, Bradi1g63210, Bradi1g63273, Bradi1g64300, Bradi1g64391, Bradi1g64395, Bradi1g64453,
Bradi1g64817, Bradi1g66340, Bradi1g66372, Bradi1g68255, Bradi1g68502, Bradi1g68530, Bradi1g68600, Bradi1g69140, Bradi1g69230, Bradi1g69935, Bradi1g70830, Bradi1g71611, Bradi1g73013, Bradi1g73030, Bradi1g73710, Bradi1g73802, Bradi1g73990, Bradi1g74882, Bradi1g75040, Bradi1g75140, Bradi1g76520, Bradi1g76840, Bradi2g00750, Bradi2g00772, Bradi2g02350,
Bradi2g02980, Bradi2g03376, Bradi2g04010, Bradi2g04020, Bradi2g04266, Bradi2g04560, Bradi2g04733, Bradi2g05042, Bradi2g05060, Bradi2g05832, Bradi2g06000, Bradi2g06900, Bradi2g07510, Bradi2g08820, Bradi2g09253, Bradi2g09530, Bradi2g10180, Bradi2g11130, Bradi2g11746, Bradi2g11860, Bradi2g13051, Bradi2g14492, Bradi2g14790, Bradi2g16480, Bradi2g17493,
Bradi2g19240, Bradi2g20680, Bradi2g20726, Bradi2g21133, Bradi2g21193, Bradi2g22490, Bradi2g22550, Bradi2g22862, Bradi2g22880, Bradi2g23136, Bradi2g23260, Bradi2g23628, Bradi2g24106, Bradi2g25413, Bradi2g25640, Bradi2g25646, Bradi2g25800, Bradi2g26010, Bradi2g26240, Bradi2g26305, Bradi2g26397, Bradi2g26563, Bradi2g26576, Bradi2g26720, Bradi2g26845,
Bradi2g28091, Bradi2g30905, Bradi2g31670, Bradi2g31800, Bradi2g34130, Bradi2g35100, Bradi2g35215, Bradi2g35350, Bradi2g35440, Bradi2g35700, Bradi2g36000, Bradi2g36647, Bradi2g38192, Bradi2g38256, Bradi2g38991, Bradi2g39067, Bradi2g39393, Bradi2g40000, Bradi2g40473, Bradi2g41237, Bradi2g41540, Bradi2g42180, Bradi2g42450, Bradi2g42926, Bradi2g43910,
Bradi2g44950, Bradi2g45090, Bradi2g45675, Bradi2g46000, Bradi2g47501, Bradi2g49412, Bradi2g49700, Bradi2g51596, Bradi2g51680, Bradi2g53076, Bradi2g54540, Bradi2g54927, Bradi2g55620, Bradi2g55920, Bradi2g55930, Bradi2g56267, Bradi2g56802, Bradi2g56804, Bradi2g56806, Bradi2g56815, Bradi2g58146, Bradi2g58277, Bradi2g58565, Bradi2g58570, Bradi2g58810,
Bradi2g59335, Bradi2g59360, Bradi2g59720, Bradi2g59990, Bradi2g60251, Bradi2g60426, Bradi2g61430, Bradi2g61940, Bradi2g62310, Bradi3g02350, Bradi3g02870, Bradi3g03098, Bradi3g03824, Bradi3g04000, Bradi3g04777, Bradi3g05150, Bradi3g05670, Bradi3g05890, Bradi3g06130, Bradi3g06472, Bradi3g07943, Bradi3g08301, Bradi3g08721, Bradi3g10370, Bradi3g11024,
Bradi3g11028, Bradi3g11145, Bradi3g11270, Bradi3g12560, Bradi3g13435, Bradi3g13690, Bradi3g13980, Bradi3g14440, Bradi3g14450, Bradi3g14461, Bradi3g15430, Bradi3g15535, Bradi3g16515, Bradi3g17200, Bradi3g17260, Bradi3g17741, Bradi3g17750, Bradi3g18025, Bradi3g18330, Bradi3g18652, Bradi3g18762, Bradi3g19582, Bradi3g19861, Bradi3g19931, Bradi3g20940,
Bradi3g21450, Bradi3g21468, Bradi3g21530, Bradi3g22046, Bradi3g23267, Bradi3g25049, Bradi3g25597, Bradi3g26221, Bradi3g26680, Bradi3g27090, Bradi3g27210, Bradi3g27900, Bradi3g28784, Bradi3g29104, Bradi3g29500, Bradi3g30075, Bradi3g30080, Bradi3g30106, Bradi3g32282, Bradi3g35170, Bradi3g35535, Bradi3g35580, Bradi3g36290, Bradi3g37662, Bradi3g38003,
Bradi3g39270, Bradi3g39360, Bradi3g41600, Bradi3g41680, Bradi3g42070, Bradi3g42100, Bradi3g42310, Bradi3g42700, Bradi3g42710, Bradi3g42760, Bradi3g42877, Bradi3g44330, Bradi3g45070, Bradi3g45130, Bradi3g45667, Bradi3g46316, Bradi3g47261, Bradi3g47610, Bradi3g47720, Bradi3g48042, Bradi3g48850, Bradi3g49467, Bradi3g50680, Bradi3g50893, Bradi3g51330,
Bradi3g51340, Bradi3g51685, Bradi3g52537, Bradi3g52607, Bradi3g52748, Bradi3g53030, Bradi3g53730, Bradi3g54259, Bradi3g54409, Bradi3g55900, Bradi3g55905, Bradi3g56801, Bradi3g57480, Bradi3g57590, Bradi3g58620, Bradi3g58790, Bradi3g59310, Bradi3g59430, Bradi3g59730, Bradi3g60090, Bradi3g60190, Bradi3g60240, Bradi3g60360, Bradi41430s00100, Bradi4g02410,
Bradi4g02647, Bradi4g03160, Bradi4g04280, Bradi4g04611, Bradi4g05400, Bradi4g05930, Bradi4g06047, Bradi4g06350, Bradi4g06780, Bradi4g07085, Bradi4g07520, Bradi4g07700, Bradi4g09478, Bradi4g09656, Bradi4g09843, Bradi4g10101, Bradi4g10107, Bradi4g10439, Bradi4g10460, Bradi4g10500, Bradi4g10655, Bradi4g11651, Bradi4g12222, Bradi4g13528, Bradi4g13781,
Bradi4g14495, Bradi4g14980, Bradi4g15750, Bradi4g16935, Bradi4g17940, Bradi4g18260, Bradi4g19150, Bradi4g19172, Bradi4g19470, Bradi4g20011, Bradi4g20660, Bradi4g21641, Bradi4g23040, Bradi4g24330, Bradi4g24770, Bradi4g24950, Bradi4g26096, Bradi4g26373, Bradi4g26500, Bradi4g26655, Bradi4g27181, Bradi4g27240, Bradi4g27470, Bradi4g28075, Bradi4g28883,
Bradi4g28990, Bradi4g29796, Bradi4g30096, Bradi4g30485, Bradi4g30850, Bradi4g32010, Bradi4g33850, Bradi4g34980, Bradi4g35280, Bradi4g35780, Bradi4g36730, Bradi4g37195, Bradi4g37910, Bradi4g38060, Bradi4g38932, Bradi4g40130, Bradi4g41400, Bradi4g41890, Bradi4g42320, Bradi4g42570, Bradi4g43800, Bradi4g43900, Bradi4g44870, Bradi5g00673, Bradi5g00690,
Bradi5g02798, Bradi5g04040, Bradi5g07175, Bradi5g07690, Bradi5g08092, Bradi5g09851, Bradi5g10290, Bradi5g10421, Bradi5g10662, Bradi5g11290, Bradi5g13034, Bradi5g13537, Bradi5g13724, Bradi5g14230, Bradi5g14298, Bradi5g14640, Bradi5g14736, Bradi5g16380, Bradi5g16621, Bradi5g17880, Bradi5g19142, Bradi5g19190, Bradi5g22175, Bradi5g22205, Bradi5g22310,
Bradi5g23120, Bradi5g24060, Bradi5g25580, Bradi5g25710, Bradi5g25817, Bradi5g25987, Bradi5g26655, Bradi5g26804, Bradi5g27680
